Cofactor and Prosthetic Group Biosynthesis in Aspergillus fumigatus
Subsystem of Fumigatus_GEM (panAsp-GEM), a genome-scale metabolic model of Aspergillus fumigatus. It holds 67 reactions and 64 genes.
The model file names no subsystems; reactions are grouped by the subsystem or pathway that their identifiers have in BiGG, VMH, KEGG or MetaCyc, so a group may be only a fragment of its pathway.

reaction | equation | compartment | EC | gene rule | PMID
chorismate hydroxymutase | chorismate ⇌ isochorismate | cytoplasm | 5.4.4.2 | AFUA_6G12110 | -
Isochorismate pyruvate-hydrolase | isochorismate + H2O ⇌ 2,3-dihydroxy-2,3-dihydrobenzoate + pyruvate | cytoplasm | 3.3.2.1 | AFUA_3G03200 or AFUA_2G09355 | -
2,3-dihydro-2,3-dihydroxybenzoate:NAD+ oxidoreductase | 2,3-dihydroxy-2,3-dihydrobenzoate + NAD(+) → 2,3-dihydroxybenzoate + NADH | cytoplasm | 1.3.1.28 | - | -
nicotinamide ribonucleotide phosphohydrolase | NMN + H2O → phosphate + nicotinamide ribose | cytoplasm | 3.1.3.5, 3.1.3.- | AFUA_2G13470 | -
ATP:molybdopterin adenylyltransferase | H2Dtpp-mP + ATP ⇌ Adenylated molybdopterin + diphosphate | cytoplasm | 2.7.7.75 | AFUA_2G15550 | -
pimeloyl-[acyl-carrier protein]:L-alanine C-pimeloyltransferase (decarboxylating) | Pimeloyl-[acp] + L-alanine ⇌ Acyl-carrier protein + 8-amino-7-oxononanoate + CO2 | cytoplasm | 2.3.1.47 | AFUA_3G14690 or AFUA_6G03640 | -
pimeloyl-[acyl-carrier protein]:L-alanine C-pimeloyltransferase (decarboxylating) | Pimeloyl-[acp] + L-alanine ⇌ Acyl-carrier protein + 8-amino-7-oxononanoate + CO2 | peroxisome | 2.3.1.47 | AFUA_3G14690 or AFUA_6G03640 | -
L-aspartate 1-carboxy-lyase (beta-alanine-forming) | L-aspartate → beta-alanine + CO2 | cytoplasm | 4.1.1.11, 4.1.1.15 | AFUA_6G13490 or AFUA_3G11120 or AFUA_8G06020 | -
(R)-Pantoate:beta-alanine ligase (AMP-forming) | ATP + beta-alanine + (R)-pantoate → diphosphate + AMP + (R)-pantothenate | cytoplasm | 6.3.2.1 | AFUA_5G11040 | -
ATP:pantothenate 4'-phosphotransferase | (R)-pantothenate + ATP → D-4'-Phosphopantothenate + ADP | cytoplasm | 2.7.1.33 | AFUA_3G07180 | -
L-aspartate 1-carboxy-lyase (beta-alanine-forming) | L-aspartate → beta-alanine + CO2 | mitochondrion | 4.1.1.11, 4.1.1.15 | AFUA_6G13490 or AFUA_3G11120 or AFUA_8G06020 | -
(R)-Pantoate:NADP+ 2-oxidoreductase | 2-dehydropantoate + NADPH → (R)-pantoate + NADP(+) | cytoplasm | 1.1.1.169 | AFUA_3G06390 or AFUA_4G13960 or AFUA_3G13550 | -
D-ribulose 5-phosphate formate-lyase (L-3,4-dihydroxybutan-2-one 4-phosphate-forming) | D-ribulose 5-phosphate → 2-hydroxy-3-oxobutyl phosphate + formate | cytoplasm | 4.1.99.12 | AFUA_6G13140 | -
S-Formylglutathione hydrolase | H2O + S-formylglutathione ⇌ glutathione + formate | cytoplasm | 3.1.2.12 | AFUA_5G09860 | -
5-amino-6-(D-ribitylamino)uracil butanedionetransferase | 5-amino-6-(D-ribitylamino)uracil + 2-hydroxy-3-oxobutyl phosphate → 6,7-dimethyl-8-(1-D-ribityl)lumazine + 2 H2O + phosphate | cytoplasm | 2.5.1.78 | AFUA_6G06345 | -
chorismate:L-glutamine aminotransferase | L-glutamine + chorismate → 4-amino-4-deoxychorismate + L-glutamate | cytoplasm | 2.6.1.85 | AFUA_6G04820 | -
7,8-dihydropteroate:L-glutamate ligase (ADP-forming) | 7,8-dihydropteroate + ATP + L-glutamate → ADP + phosphate + dihydrofolate | cytoplasm | 6.3.2.12, 6.3.2.17 | AFUA_4G06740 | -
5,6,7,8-tetrahydrofolate:NADP+ oxidoreductase | dihydrofolate + NADPH → NADP(+) + tetrahydrofolate | cytoplasm | 1.5.1.3 | AFUA_3G06620 or AFUA_2G08890 | -
L-glutamate:L-cysteine gamma-ligase (ADP-forming) | ATP + L-glutamate + L-cysteine → gamma-L-Glutamyl-L-cysteine + ADP + phosphate | cytoplasm | 6.3.2.2 | AFUA_3G13900 | -
gamma-L-glutamyl-L-cysteine:glycine ligase (ADP-forming) | gamma-L-Glutamyl-L-cysteine + ATP + glycine → ADP + phosphate + glutathione | cytoplasm | 6.3.2.3 | AFUA_5G06610 | -
4-amino-4-deoxychorismate pyruvate-lyase | 4-amino-4-deoxychorismate → 4-aminobenzoate + pyruvate | cytoplasm | 4.1.3.38 | AFUA_2G01630 or AFUA_2G01650 | -
O-Phospho-4-hydroxy-L-threonine phospho-lyase (adding water) | 4-(phosphonooxy)-L-threonine + H2O → 4-hydroxy-L-threonine + phosphate | cytoplasm | 4.2.3.1 | AFUA_3G08980 | -
6-Carboxyhexanoyl-CoA:L-alanine C-carboxyhexanoyltransferase (decarboxylating) | pimeloyl-CoA + L-alanine → 8-amino-7-oxononanoate + coenzyme A + CO2 | cytoplasm | 2.3.1.47 | AFUA_3G14690 or AFUA_6G03640 | -
S-Adenosyl-L-methionine:8-amino-7-oxononanoate aminotransferase | 8-amino-7-oxononanoate + S-adenosyl-L-methionine ⇌ S-adenosyl-4-methylthio-2-oxobutanoate + 7,8-diaminononanoate | mitochondrion | 2.6.1.62 | AFUA_6G03660 | -
7,8-Diaminononanoate:carbon-dioxide cyclo-ligase | 7,8-diaminononanoate + ATP + CO2 ⇌ ADP + phosphate + dethiobiotin | mitochondrion | 6.3.3.3 | AFUA_6G03660 | -
ATP:dephospho-CoA 3'-phosphotransferase | dephospho-CoA + ATP → ADP + coenzyme A | mitochondrion | 2.7.1.24 | AFUA_5G02060 | -
5,6,7,8-tetrahydrofolate:NADP+ oxidoreductase | NADPH + dihydrofolate → NADP(+) + tetrahydrofolate | mitochondrion | 1.5.1.3 | AFUA_3G06620 or AFUA_2G08890 | -
7,8-dihydroneopterin glycolaldehyde-lyase [6-(hydroxymethyl)-7,8-dihydropterin-forming] | 7,8-dihydroneopterin → glycolaldehyde + 2-amino-6-(hydroxymethyl)-7,8-dihydropteridin-4-ol | mitochondrion | 4.1.2.25 | AFUA_3G10090 | -
ATP:6-hydroxymethyl-7,8-dihydropterin 6'-diphosphotransferase | 2-amino-6-(hydroxymethyl)-7,8-dihydropteridin-4-ol + ATP → (2-amino-4-hydroxy-7,8-dihydropteridin-6-yl)methyl trihydrogen diphosphate + AMP | mitochondrion | 2.7.6.3 | AFUA_2G09840 | -
(7,8-dihydropterin-6-yl)methyl diphosphate:4-aminobenzoate 2-amino-4-hydroxy-7,8-dihydropteridine-6-methenyltransferase | 4-aminobenzoate + (2-amino-4-hydroxy-7,8-dihydropteridin-6-yl)methyl trihydrogen diphosphate → 7,8-dihydropteroate + diphosphate | mitochondrion | 2.5.1.15 | AFUA_2G09840 | -
Dimethylallyl-diphosphate:isopentenyl-diphosphate dimethylallyltranstransferase | dimethylallyl diphosphate + isopentenyl diphosphate → geranyl diphosphate + diphosphate | cytoplasm | 2.5.1.1 | AFUA_5G02450 | -
Geranyl-diphosphate:isopentenyl-diphosphate geranyltrans-transferase | geranyl diphosphate + isopentenyl diphosphate → diphosphate + 2-trans,6-trans-farnesyl diphosphate | cytoplasm | 2.5.1.10 | AFUA_5G02450 | -
protoheme ferro-lyase (protoporphyrin-forming) | Fe2+ + protoporphyrin → heme b | mitochondrion | 4.99.1.1 | AFUA_5G07750 | -
(2E,6E)-farnesyl-diphosphate:protoheme IX farnesyltranstransferase | heme b + H2O + 2-trans,6-trans-farnesyl diphosphate → Heme O + diphosphate | mitochondrion | 2.5.1.141 | AFUA_4G08340 | -
glutathione:NADP+ oxidoreductase | NADPH + glutathione disulfide → NADP(+) + 2 glutathione | mitochondrion | 1.8.1.7 | AFUA_1G15960 | -
D-ribulose 5-phosphate,D-glyceraldehyde 3-phosphate pyridoxal 5'-phosphate-lyase | L-glutamine + D-glyceraldehyde 3-phosphate + D-ribulose 5-phosphate → pyridoxal 5'-phosphate + 3 H2O + phosphate + L-glutamate | cytoplasm | 4.3.3.6 | AFUA_5G08090 or AFUA_2G08580 | -
Pyridoxine 5-phosphate:oxygen oxidoreductase | pyridoxine 5'-phosphate + oxygen ⇌ pyridoxal 5'-phosphate + H2O2 | cytoplasm | 1.4.3.5 | AFUA_5G10650 | -
D-ribulose 5-phosphate,D-glyceraldehyde 3-phosphate pyridoxal 5'-phosphate-lyase | D-ribulose 5-phosphate + L-glutamine + D-glyceraldehyde 3-phosphate → pyridoxal 5'-phosphate + 3 H2O + phosphate + L-glutamate | mitochondrion | 4.3.3.6 | AFUA_5G08090 or AFUA_2G08580 | -
GTP 7,8-8,9-dihydrolase | H2O + GTP → formate + 7,8-dihydroneopterin 3'-triphosphate | cytoplasm | 3.5.4.16 | AFUA_3G13710 or AFUA_5G03140 | -
GTP 7,8-8,9-dihydrolase (diphosphate-forming) | 3 H2O + GTP → diphosphate + formate + 2,5-diamino-6-hydroxy-4-(5'-phosphoribosylamino)-pyrimidine | cytoplasm | 3.5.4.25 | AFUA_1G13300 | -
ATP:4-methyl-5-(2-hydroxyethyl)-thiazole 2-phosphotransferase | 5-(2-hydroxyethyl)-4-methylthiazole + ATP → 4-methyl-5-(2-phosphonooxyethyl)thiazole + ADP | cytoplasm | 2.7.1.50 | AFUA_2G08970 | -
2-methyl-4-amino-5-hydroxymethylpyrimidine-diphosphate:4-methyl-5-(2-phosphoethyl)-thiazole 2-methyl-4-aminopyridine-5-methenyltransferase | 4-methyl-5-(2-phosphonooxyethyl)thiazole + 4-amino-2-methyl-5-diphosphomethylpyrimidine → diphosphate + TMP | cytoplasm | 2.5.1.3 | AFUA_2G08970 | -
ATP:NAD+ 2'-phosphotransferase | ATP + NAD(+) → NADP(+) + ADP | mitochondrion | 2.7.1.23 | AFUA_5G05890 | -
5-phospho-alpha-D-ribose 1-diphosphate:nicotinate ligase (ADP, diphosphate-forming) | nicotinate + 5-phospho-alpha-D-ribose 1-diphosphate → diphosphate + Nicotinate D-ribonucleotide | cytoplasm | 6.3.4.21 | AFUA_7G01880 | -
ATP:nicotinamide-nucleotide adenylyltransferase | NMN + ATP → NAD(+) + diphosphate | cytoplasm | 2.7.7.1, 2.7.7.18 | AFUA_6G08870 | -
ATP:NAD+ 2'-phosphotransferase | ATP + NAD(+) → NADP(+) + ADP | cytoplasm | 2.7.1.23 | AFUA_5G12870 or AFUA_2G01350 | -
S-Adenosyl-L-methionine:uroporphyrin-III C-methyltransferase | NAD(+) + precorrin-2 → sirohydrochlorin + NADH | cytoplasm | 1.3.1.76 | AFUA_7G05680 | -
S-Adenosyl-L-methionine:uroporphyrin-III C-methyltransferase | Fe2+ + sirohydrochlorin → siroheme | cytoplasm | 4.99.1.4 | AFUA_7G05680 | -
S-(hydroxymethyl)glutathione dehydrogenase | NAD(+) + S-hydroxymethylglutathione → NADH + S-formylglutathione | cytoplasm | 1.1.1.284 | AFUA_2G01040 | -
N-[(R)-4'-Phosphopantothenoyl]-L-cysteine carboxy-lyase | (R)-4'-Phosphopantothenoyl-L-cysteine ⇌ CO2 + pantetheine 4'-phosphate | cytoplasm | 4.1.1.36 | AFUA_4G05960 | -
5-aminolevulinate hydro-lyase (adding 5-aminolevulinate and cyclizing; porphobilinogen-forming) | 2 5-aminolevulinate → 2 H2O + porphobilinogen | cytoplasm | 4.2.1.24 | AFUA_1G08760 | -
porphobilinogen:(4-[2-carboxyethyl]-3-[carboxymethyl]pyrrol-2-yl)methyltransferase (hydrolysing); porphobilinogen ammonia-lyase (polymerizing) | 4 porphobilinogen + H2O → hydroxymethylbilane + 4 NH3 | cytoplasm | 2.5.1.61 | AFUA_3G13120 or AFUA_5G11760 | -
ATP:riboflavin 5'-phosphotransferase | riboflavin + ATP → ADP + FMN | cytoplasm | 2.7.1.26 | AFUA_2G05820 | -
ATP:FMN adenylyltransferase | ATP + FMN → diphosphate + FAD | cytoplasm | 2.7.7.2 | AFUA_6G11040 | -
ATP:riboflavin 5'-phosphotransferase | riboflavin + ATP → ADP + FMN | mitochondrion | 2.7.1.26 | AFUA_2G05820 | -
ATP:N-ribosylnicotinamide 5'-phosphotransferase | nicotinamide ribose + ATP → ADP + NMN | nucleus | 2.7.1.22 | AFUA_4G10840 | -
ATP:nicotinamide-nucleotide adenylyltransferase | NMN + ATP → NAD(+) + diphosphate | nucleus | 2.7.7.1, 2.7.7.18 | AFUA_4G07310 or AFUA_6G08870 | -
Uroporphyrinogen-III carboxy-lyase | uroporphyrinogen III → coproporphyrinogen III + 4 CO2 | cytoplasm | 4.1.1.37 | AFUA_1G05060 | -
Coproporphyrinogen:oxygen oxidoreductase(decarboxylating) | coproporphyrinogen III + oxygen → protoporphyrinogen + 2 H2O + 2 CO2 | cytoplasm | 1.3.3.3 | AFUA_1G07480 | -
S-adenosyl-L-methionine:uroporphyrin-III C-methyltransferase | uroporphyrinogen III + 2 S-adenosyl-L-methionine → precorrin-2 + 2 S-adenosyl-L-homocysteine | cytoplasm | 2.1.1.107 | AFUA_3G06600 | -
S-adenosyl-L-methionine:3-(all-trans-octaprenyl)benzene-1,2-diol 2-O-methyltransferase | 3-(all-trans-octaprenyl)benzene-1,2-diol + S-adenosyl-L-methionine ⇌ 6-methoxy-2-octaprenylphenol + S-adenosyl-L-homocysteine | mitochondrion | 2.1.1.222 | AFUA_4G10370 | -
2,5-Diamino-6-hydroxy-4-(5-phosphoribosylamino)-pyrimidine 2-aminohydrolase | H2O + 2,5-diamino-6-hydroxy-4-(5'-phosphoribosylamino)-pyrimidine → 5-amino-6-(5-phosphoribosylamino)uracil + NH3 | nucleus | 3.5.4.26 | AFUA_4G04730 | -
ATP:pyridoxal 5'-phosphotransferase | ATP + pyridoxal → ADP + pyridoxal 5'-phosphate | cytoplasm | 2.7.1.35 | AFUA_1G02900 | -
ATP:pyridoxal 5'-phosphotransferase | ATP + pyridoxamine → ADP + pyridoxamine 5'-phosphate | cytoplasm | 2.7.1.35 | AFUA_1G02900 | -
Pyridoxamine-5'-phosphate:oxygen oxidoreductase (deaminating) | pyridoxamine 5'-phosphate + H2O + oxygen → pyridoxal 5'-phosphate + H2O2 + NH3 | cytoplasm | 1.4.3.5 | AFUA_5G10650 | -
ATP:pyridoxine 5'-phosphotransferase | ATP + pyridoxine → ADP + pyridoxine 5'-phosphate | cytoplasm | 2.7.1.35 | AFUA_1G02900 | -
lipoate---protein ligase | Lipoate + ATP → diphosphate + Lipoyl-AMP | mitochondrion | 6.3.1.20 | AFUA_1G06950 | -

Genes: AFUA_6G12110, AFUA_2G13470, AFUA_3G03200, AFUA_2G09355, AFUA_4G08340, AFUA_2G15550, AFUA_3G14690, AFUA_6G03640, AFUA_6G13490, AFUA_3G11120, AFUA_8G06020, AFUA_2G09840, AFUA_3G06390, AFUA_4G13960, AFUA_3G13550, AFUA_6G13140, AFUA_6G04820, AFUA_2G01630, AFUA_2G01650, AFUA_3G08980, AFUA_6G03660, AFUA_1G07480, AFUA_5G02060, AFUA_3G06620, AFUA_2G08890, AFUA_4G06740, AFUA_3G10090, AFUA_5G02450, AFUA_5G07750, AFUA_6G11040, AFUA_3G13900, AFUA_1G15960, AFUA_5G06610, AFUA_5G08090, AFUA_2G08580, AFUA_3G13710, AFUA_5G03140, AFUA_1G13300, AFUA_2G08970, AFUA_3G13120, AFUA_5G11760, AFUA_5G12870, AFUA_2G01350, AFUA_5G05890, AFUA_7G01880, AFUA_4G07310, AFUA_6G08870, AFUA_3G07180, AFUA_5G11040, AFUA_4G05960, AFUA_1G08760, AFUA_5G10650, AFUA_2G05820, AFUA_6G06345, AFUA_4G10840, AFUA_5G09860, AFUA_7G05680, AFUA_1G05060, AFUA_3G06600, AFUA_2G01040, AFUA_4G10370, AFUA_4G04730, AFUA_1G02900, AFUA_1G06950